Pentose phosphate pathway in Bacteroides thetaiotaomicron ERR1022413
Subsystem of AGORA2 Bacteroides thetaiotaomicron ERR1022413, a genome-scale metabolic model of Bacteroides thetaiotaomicron ERR1022413, version 2.01. It holds 20 reactions and 23 genes.

1. Deoxyribokinase (DRBK), EC 2.7.1.15
   ATP + 2-deoxy-D-ribose → 2-deoxy-D-ribose 5-phosphate(2-) + ADP + proton  (cytosol)
   Genes: ERR1022413.contigs.RAST.CDS.993 or ERR1022413.contigs.RAST.CDS.994 or ERR1022413.contigs.RAST.CDS.986

2. 2-Deoxy-D-ribose-5-phosphate acetaldehyde-lyase (DRPAr), EC 4.1.2.4
   2-deoxy-D-ribose 5-phosphate(2-) ⇌ Acetaldehyde + Glyceraldehyde 3-phosphate  (cytosol)
   Genes: ERR1022413.contigs.RAST.CDS.2365 or ERR1022413.contigs.RAST.CDS.4

3. Transaldolase (TALA), EC 2.2.1.2
   Glyceraldehyde 3-phosphate + Sedoheptulose 7-phosphate ⇌ D-Erythrose 4-phosphate + D-Fructose 6-phosphate  (cytosol)
   Genes: ERR1022413.contigs.RAST.CDS.1467

4. Sedoheptulose 1,7-bisphosphate D-glyceraldehyde-3-phosphate-lyase (FBA3), EC 4.1.2.13
   Sedoheptulose 1,7-bisphosphate ⇌ Dihydroxyacetone phosphate + D-Erythrose 4-phosphate  (cytosol)
   Genes: ERR1022413.contigs.RAST.CDS.1501 or ERR1022413.contigs.RAST.CDS.1468

5. Transketolase (TKT2), EC 2.2.1.1
   D-Erythrose 4-phosphate + D-xylulose 5-phosphate(2-) ⇌ D-Fructose 6-phosphate + Glyceraldehyde 3-phosphate  (cytosol)
   Genes: ERR1022413.contigs.RAST.CDS.1027 or ERR1022413.contigs.RAST.CDS.2642

6. Transketolase (TKT1), EC 2.2.1.1
   alpha-D-Ribose 5-phosphate + D-xylulose 5-phosphate(2-) ⇌ Glyceraldehyde 3-phosphate + Sedoheptulose 7-phosphate  (cytosol)
   Genes: ERR1022413.contigs.RAST.CDS.1027 or ERR1022413.contigs.RAST.CDS.2642

7. ATPSedoheptulose 7-phosphate 1-phosphotransferase (PFK_3), EC 2.7.1.11
   ATP + Sedoheptulose 7-phosphate → ADP + proton + Sedoheptulose 1,7-bisphosphate  (cytosol)
   Genes: ERR1022413.contigs.RAST.CDS.4467 or ERR1022413.contigs.RAST.CDS.2202

8. 2-dehydro-3-deoxy-phosphogluconate aldolase (EDA), EC 4.1.2.14
   2-Dehydro-3-deoxy-D-gluconate 6-phosphate → Glyceraldehyde 3-phosphate + Pyruvate  (cytosol)

9. beta-D-Glucose-6-phosphateNADP+ 1-oxoreductase (G6PBDH), EC 1.1.1.49
   beta-D-glucose 6-phosphate + Nicotinamide adenine dinucleotide phosphate ⇌ 6-phospho-D-glucono-1,5-lactone + proton + Nicotinamide adenine dinucleotide phosphate - reduced  (cytosol)
   Genes: ERR1022413.contigs.RAST.CDS.1711

10. 6-Phosphogluconolactonase (PGL), EC 3.1.1.31
   6-phospho-D-glucono-1,5-lactone + Water → 6-Phospho-D-gluconate + proton  (cytosol)
   Genes: ERR1022413.contigs.RAST.CDS.1712

11. Phosphogluconate Dehydrogenase (GND), EC 1.1.1.351, 1.1.1.44
   6-Phospho-D-gluconate + Nicotinamide adenine dinucleotide phosphate → Carbon dioxide + Nicotinamide adenine dinucleotide phosphate - reduced + D-ribulose 5-phosphate(2-)  (cytosol)
   Genes: ERR1022413.contigs.RAST.CDS.1709

12. Ribulose 5-Phosphate 3-Epimerase (RPE), EC 5.1.3.1
   D-ribulose 5-phosphate(2-) ⇌ D-xylulose 5-phosphate(2-)  (cytosol)
   Genes: ERR1022413.contigs.RAST.CDS.4662

13. Ribose-5-Phosphate Isomerase (RPI), EC 5.3.1.6
   alpha-D-Ribose 5-phosphate ⇌ D-ribulose 5-phosphate(2-)  (cytosol)
   Genes: ERR1022413.contigs.RAST.CDS.4382 or ERR1022413.contigs.RAST.CDS.1028

14. phosphogluconate dehydrogenase, NAD-dependent (GND2)
   6-Phospho-D-gluconate + Nicotinamide adenine dinucleotide → Carbon dioxide + Nicotinamide adenine dinucleotide - reduced + D-ribulose 5-phosphate(2-)  (cytosol)
   Genes: ERR1022413.contigs.RAST.CDS.1709

15. glucose 6-phosphate dehydrogenase (G6PDH2)
   D-Glucose 6-phosphate + Nicotinamide adenine dinucleotide phosphate → 6-phospho-D-glucono-1,5-lactone + proton + Nicotinamide adenine dinucleotide phosphate - reduced  (cytosol)
   Genes: ERR1022413.contigs.RAST.CDS.1711

16. Ribokinase (RBK), EC 2.7.1.15
   ATP + D-ribose → ADP + proton + alpha-D-Ribose 5-phosphate  (cytosol)
   Genes: ERR1022413.contigs.RAST.CDS.994 or ERR1022413.contigs.RAST.CDS.993 or ERR1022413.contigs.RAST.CDS.986

17. Phosphoribosylpyrophosphate Synthetase (PRPPS), EC 2.7.6.1
   ATP + alpha-D-Ribose 5-phosphate ⇌ AMP + proton + 5-Phospho-alpha-D-ribose 1-diphosphate  (cytosol)
   Genes: ERR1022413.contigs.RAST.CDS.4010

18. D-Ribulokinase (RBK_D), EC 2.7.1.47
   ATP + D-ribulose → ADP + proton + D-ribulose 5-phosphate(2-)  (cytosol)
   Genes: ERR1022413.contigs.RAST.CDS.1024

19. L-ribulokinase (L-ribulose) (RBK_L1), EC 2.7.1.16
   ATP + L-Ribulose → ADP + proton + L-Ribulose 5-phosphate  (cytosol)
   Genes: ERR1022413.contigs.RAST.CDS.1024

20. Xylulokinase (XYLK), EC 2.7.1.17
   ATP + D-xylulose → ADP + proton + D-xylulose 5-phosphate(2-)  (cytosol)
   Genes: ERR1022413.contigs.RAST.CDS.2363 or ERR1022413.contigs.RAST.CDS.3835 or ERR1022413.contigs.RAST.CDS.5175